Cell cycle organisation > DNA replication > elongation > single-stranded-DNA binding RPA complex
Secale cereale, MapMan bin assignment (PLAZA 5.0)

Identifier: 13.2.3.5
Parent bin: Cell cycle organisation > DNA replication > elongation
Child terms with annotated genes: Cell cycle organisation > DNA replication > elongation > single-stranded-DNA binding RPA complex > component RPA2 (8); Cell cycle organisation > DNA replication > elongation > single-stranded-DNA binding RPA complex > component RPA3 (2)

Cell cycle organisation > DNA replication > elongation > single-stranded-DNA binding RPA complex > component RPA2 (8):
- GWHGASIY016687
- GWHGASIY017635
- GWHGASIY006077
- GWHGASIY040764
- GWHGASIY017652
- GWHGASIY032246
- GWHGASIY006551
- GWHGASIY042703

Cell cycle organisation > DNA replication > elongation > single-stranded-DNA binding RPA complex > component RPA3 (2):
GWHGASIY014652, GWHGASIY014713
